Trehalose biosynthesis in Paenirhodobacter populi

Class: Glycan biosynthesis. Proteins placed by automatic annotation (unreviewed entries).

Member: trehalose-phosphatase (EC 3.1.3.12). Genes: otsB (D2T33_03660, A0A443J1T2)
  alpha,alpha-trehalose 6-phosphate + H2O = alpha,alpha-trehalose + phosphate [RHEA:23420]
Other members. Genes: treZ (D2T33_07835, A0A451GCL6)
